Pathway: Glutathione metabolism - Mycolicibacterium fluoranthenivorans
KEGG pathway mflu00480
Organism: Mycolicibacterium fluoranthenivorans (Prokaryotes > Bacteria > Actinomycetota > Mycolicibacterium)
Derived from the reference map by orthology, which does not show that the pathway is active here.
Only part of this genome's gene assignments is listed here.
Class: Metabolism > Metabolism of other amino acids

Reactions:
  L-Glutamate => gamma-L-Glutamyl-L-cysteine. ATP + L-Glutamate + L-Cysteine <=> ADP + Orthophosphate + gamma-L-Glutamyl-L-cysteine (R00894, EC 6.3.2.2). Catalysed by glutamate---cysteine ligase: egtA (HZU40_01080).
  Glutathione => Glutathione disulfide. Hydrogen peroxide + 2 Glutathione <=> Glutathione disulfide + 2 H2O (R00274, EC 1.11.1.9). Catalysed by glutathione peroxidase: HZU40_32175.
  Cys-Gly => Glycine + L-Cysteine. Cys-Gly + H2O <=> L-Cysteine + Glycine (R00899, EC 3.4.11.2). Catalysed by aminopeptidase N: pepN (HZU40_26245).
  R-S-Cysteinylglycine => S-Substituted L-cysteine + Glycine. R-S-Cysteinylglycine + H2O <=> S-Substituted L-cysteine + Glycine (R04951, EC 3.4.11.2). Catalysed by aminopeptidase N: pepN.
  NADP+ => NADPH. 6-Phospho-D-gluconate + NADP+ <=> D-Ribulose 5-phosphate + CO2 + NADPH + H+ (R01528, EC 1.1.1.44). Catalysed by 6-phosphogluconate dehydrogenase: gnd (HZU40_03395), gndA (HZU40_21410).
